# Traes_6DL_EF6D5D4FA targets (part 9 of 10)

Organism: Triticum aestivum
Source: PlantRegMap

Genes with the motif in their promoter, continued:
Traes_5DL_6EA9B0076, Traes_3AS_373FCB7E9, TRAES3BF094400080CFD_g, EPlTAEG00000003363, EPlTAEG00000007477, Traes_6AS_4E111F83D, Traes_7DS_2364A04691, Traes_5DS_464E38624, Traes_1DL_99673F3C8, Traes_4BL_A333343E8, Traes_7DL_A144D37CC, Traes_6AL_5B7EC197B, TRAES3BF058100020CFD_g, Traes_2BS_959A4E58A, TRAES3BF068700050CFD_g, Traes_2AL_F672519C5, Traes_2AS_9576A02BA, EPlTAEG00000007786, Traes_4AL_952197B48, Traes_6AS_E60079B52, Traes_6DS_93C7DA226, Traes_1DL_138C30DAB, Traes_5AL_E1AC12AED, Traes_4AS_4EB37F546, TRAES3BF053500070CFD_g,
EPlTAEG00000009746, Traes_4AL_D5A87654A, Traes_1BL_B15E6DF461, EPlTAEG00000008308, EPlTAEG00000005675, Traes_2BS_D0218FFD5, Traes_5BL_8CA38DD44, Traes_5DL_36356CFBA, Traes_5DL_C5780ABE7, EPlTAEG00000003384, Traes_1DL_326FB54EB, Traes_2BL_0E54FF0FE, Traes_6BL_EEB8BBB6B, TRAES3BF261600010CFD_g, Traes_3B_0CB962B6E, Traes_2AS_CB80196F5, Traes_1DL_A0EE6CD39, Traes_4BS_A77607F84, Traes_2BL_EFADB3484, Traes_3DS_E0837435C, TRAES3BF042900040CFD_g, Traes_3AS_01D38FBA8, Traes_7DL_1BA6ADDA9, Traes_7BL_ED72ADA54, Traes_6DL_711B0784D,
TRAES3BF098700010CFD_ncg, Traes_7AS_0689E792C, Traes_5BL_90D8A7802, Traes_2BS_C8BF7ABEB, TRAES3BF117200010CFD_g, EPlTAEG00000010083, Traes_3DL_29DD6E0F6, Traes_2AS_F7EAB086C, Traes_5BL_B984B56DC, Traes_4DS_B3EEBFB04, Traes_1BL_CADC54213, Traes_1AL_32CCF4E72, Traes_2AL_967DD95122, Traes_7BS_A6CB14CED, EPlTAEG00000005515, Traes_2DL_CF2C6A6F9, Traes_1AS_B90725283, TRAES3BF099800010CFD_NCG, Traes_4DS_FCCB20EC5, EPlTAEG00000005271, Traes_2BL_00A5A1BF2, Traes_6BS_F3C47A94B, TRAES3BF032300060CFD_ncg, EPlTAEG00000000398, Traes_6AL_D23C0E929,
Traes_5BL_DF44499A61, EPlTAEG00000002563, Traes_6BS_348308070, Traes_1BS_2B06BFFD4, Traes_5DL_CD148E95F, Traes_1BS_148233785, Traes_4AL_64C5A9749, Traes_1BS_324029B4E, Traes_1BL_AF9E1AF2F, Traes_4BL_B3BFE621F, Traes_5BS_6D5A15E70, Traes_6AL_F0CA40293, Traes_4AL_5D8DBD235, Traes_6DL_DF3D4FE6A, EPlTAEG00000001823, Traes_5AS_B5962A71D, TRAES3BF115600230CFD_g, Traes_5BS_676084076, Traes_4BS_C53977249, EPlTAEG00000003205, TRAES3BF007000010CFD_g, Traes_2BL_84B9D3B7E, Traes_7BS_FAA8243CB, EPlTAEG00000010099, EPlTAEG00000006804,
Traes_4BL_08FDAB28D, Traes_4BL_389DABB9B, Traes_6AS_4EEA3E388, Traes_5BL_66CC17728, Traes_4DL_0C2FA4088, Traes_7AS_E67746F3E, EPlTAEG00000000183, Traes_6BS_00D344B61, Traes_2BL_1E90CD26D, Traes_2DL_72ECAB899, TRAES3BF002700070CFD_g, Traes_4AL_1A3F70092, Traes_4DL_22E8337FC, Traes_2BS_2DA1E1305, Traes_4BS_193C5F22C, Traes_5AS_00468C478, Traes_1AL_68FA687CC, Traes_6DL_2F69CB5A2, Traes_2BS_E54C8F964, Traes_6DS_91E3FEAEC, Traes_5BL_969A98949, Traes_5AL_2D1DA0A18, TRAES3BF102700060CFD_g, Traes_7DL_B711586A1, Traes_5DL_253F5193A,
Traes_5AL_263A7209C, Traes_3B_A469EBB0C, Traes_4DS_DEBE40FA8, Traes_7BS_4A7C5EBCB, Traes_4BS_304E73D69, Traes_4DL_2CC7963CE, Traes_4BS_4B3B4FE8F, Traes_5AL_2801ED4FE, Traes_1AS_4E3E6D676, Traes_2DL_88306F954, Traes_5BL_402FB4A3F, Traes_6AL_D7BCBDB26, Traes_5AL_056A80914, Traes_2BL_AD43FE11E, Traes_4DS_DE14905E2, Traes_5BL_CA5A64DCD, Traes_2AL_3C99F42A5, Traes_7DS_ABC9D63AA, Traes_3AL_E7DD1DD1D, Traes_3B_96F7540DD, Traes_7DL_C8E2918AA, EPlTAEG00000005668, Traes_4BS_6BEA71161, Traes_7DS_62481546C, Traes_2DL_EB4EB0204,
EPlTAEG00000009587, Traes_6DS_387B6DB32, Traes_4BL_874C6581C, TRAES3BF052400010CFD_g, Traes_1AL_E1217EB7D, EPlTAEG00000003293, Traes_3AS_B31608007, Traes_6AS_F5534777D, Traes_3DL_9021F9E75, EPlTAEG00000005669, Traes_6AS_D8D9A48B8, Traes_2DL_142CC2B41, EPlTAEG00000003691, Traes_1DS_C09B774C7, Traes_2DL_33FE3823E, Traes_2AS_D1511DC31, Traes_5DS_DA324AE92, EPlTAEG00000003669, Traes_2AS_82CA9638C, Traes_4BL_3A48D0D84, Traes_2AS_148233785, EPlTAEG00000007595, EPlTAEG00000002575, Traes_3AL_08DAE3C5E, Traes_6AL_267621C7A,
Traes_5BL_474FF094C, Traes_4AS_DAA8DDE2D, Traes_6DS_9B5CD1EED, EPlTAEG00000010071, Traes_2BL_9B714C723, Traes_6DL_50AA014D7, Traes_4BL_ABFD362B6, Traes_6BL_CD3A4B6E4, Traes_1AS_8E2D0F848, EPlTAEG00000004420, Traes_7AS_996628671, Traes_3DL_E19F901A0, TRAES3BF048200080CFD_g, EPlTAEG00000007822, Traes_2AL_F5534777D, TRAES3BF096900150CFD_g, Traes_7BL_A7D3D1B41, Traes_6DL_1789B51FA, Traes_7BL_1B45C352B, Traes_6BL_FC5E3E382, Traes_6BS_AB8E37004, Traes_4AS_FBBB407B9, EPlTAEG00000004697, Traes_4BL_6B86A1BD5, Traes_3DL_3EF10D41F,
Traes_5DL_713BB9D8F, Traes_1BS_2C29ED3EF, EPlTAEG00000001169, Traes_5AL_2712C79C2, EPlTAEG00000004724, Traes_5BS_39093EEF6, Traes_4BL_C1EF1447C, Traes_5DL_F5419DF35, Traes_1AS_9C495A4D1, Traes_4BS_D6FEDC410, Traes_5AL_4900207DB, Traes_2AL_3341560A9, Traes_2BL_6EA5B8562, TRAES3BF060600090CFD_g, Traes_4BL_BF6E8B5D6, Traes_6DL_A526CA5C2, EPlTAEG00000003714, Traes_2BS_C200ABA8B, Traes_1AS_F378B8E24, EPlTAEG00000001064, Traes_2DL_8A7142982, TRAES3BF097100020CFD_g, Traes_2AS_BDB406ADE, TRAES3BF113300030CFD_g, EPlTAEG00000003682,
Traes_1AL_772113B31, Traes_7BS_38B13C5A1, Traes_6AS_E732A7A42, Traes_7DS_07E6F5FD6, Traes_6AS_FDAA3C689, Traes_1BS_7F56C8B50, Traes_2BS_71E63BE53, Traes_6AL_5B4E3D226, TRAES3BF050500020CFD_g, Traes_7BS_7BA1E9F73, EPlTAEG00000010105, Traes_2DL_3A61FACE7, Traes_7DL_217C3CE9E, Traes_3B_30A3E17C6, Traes_4DS_3E68DA401, Traes_6BS_C73BCAF43, EPlTAEG00000007705, Traes_3AS_262C70465, Traes_3AS_3DB71984D, Traes_3AL_697247353, Traes_1BS_FAAAC952F, Traes_3AL_A8ACF02B1, Traes_6AS_FFD2F60A3, Traes_5DL_2275162D1, Traes_7DS_DF4C76175,
Traes_2AS_AF1A01AF5, TRAES3BF104300010CFD_g, Traes_1BL_5C0E7A70E, TRAES3BF113300130CFD_g, TRAES3BF107700010CFD_TG, Traes_4DS_CC80A989B, Traes_7AL_05778CC85, Traes_2AL_0C6D6F7EA, EPlTAEG00000009593, Traes_2BL_77C8E7026, Traes_7DL_61CD835C4, EPlTAEG00000005539, EPlTAEG00000004264, Traes_6DS_BA41961BE, Traes_1DS_69D46C8ED, Traes_4DL_66E2307871, Traes_4DS_1A3810655, EPlTAEG00000006557, Traes_5DL_D3C626C21, Traes_5BL_B3D356607, Traes_5DL_FBC023215, Traes_4AL_72DCFB562, Traes_3DL_2E7AEF61D, Traes_3B_8602F4480, Traes_5BS_64585BEB21,
Traes_3DL_A752D3BF3, TRAES3BF110200020CFD_g, Traes_4AS_2BC33F6B5, TRAES3BF118000040CFD_g, Traes_7DS_77C8E7026, Traes_4BS_C5754B642, Traes_4AL_CC989B4A5, Traes_6AS_041D0C21F, Traes_1DS_88F31E77D, TRAES3BF273500020CFD_g, Traes_2AL_0A0144645, Traes_1BS_CFF6DF7BB, Traes_6BL_A983CF655, Traes_2DS_270EB3BAE, Traes_5AL_7BBF9A84C, Traes_6DS_7D47E7815, Traes_7DS_80CF92C2D, Traes_2DL_669FB4ED1, Traes_1BL_0EF6ECC39, EPlTAEG00000006741, Traes_5BS_3A21FAA5D, Traes_5BL_CD9341A13, Traes_7AL_669D4AE47, Traes_6DL_B97A56257, Traes_4DL_9C0E4E89C,
Traes_4BS_F4C11E1C6, Traes_4BS_CDA2831E0, Traes_3AS_1D618944D, Traes_1BS_F917C13B7, Traes_7DL_53EA056CA, Traes_7AS_D98716736, Traes_1BL_B5EF229CE, Traes_6DL_4196D1C2B, EPlTAEG00000008184, Traes_6AS_97E9D4609, Traes_6DS_ABE5AD567, Traes_4AL_B1D00563C1, Traes_2DL_B83400298, Traes_7AS_BE52E3BE3, Traes_5DS_2E06A1F03, Traes_1DL_9D130D406, Traes_4DL_AC4C6DC4F, Traes_2DL_989BAEA47, Traes_7DS_7EF6AB166, Traes_4DL_328B569C0, Traes_2BL_397B83FB6, Traes_3DL_582DCA921, Traes_2BS_CBB6C2F00, Traes_4BL_1B956BDC2, Traes_5DS_DF44499A6,
Traes_5BL_93707028B, Traes_7AS_2AFC04957, Traes_3DS_A5B41D1FC, Traes_2DS_895D44BD6, Traes_2AL_1A389F32D, EPlTAEG00000007073, Traes_6AS_87906149C, EPlTAEG00000010086, Traes_5AL_E1F7DD9EA, EPlTAEG00000006479, EPlTAEG00000009028, Traes_7BS_04338CBA3, Traes_4DS_78D5A1655, Traes_2DL_DF44499A6, Traes_4AS_5723F1A34, Traes_3AL_DBE6E17DB, Traes_2AS_7D38CC007, Traes_5BL_EE6DFB02B, Traes_6AS_C85D0067A, Traes_2DL_0B8CC2FE7, Traes_6DL_81A50FE0F, Traes_7AS_F61A12118, Traes_3DS_B2D10BF15, Traes_4BS_93E13ACE4, Traes_7DL_A00C4C0C4,
EPlTAEG00000001380, Traes_4AL_ECE6F050F, EPlTAEG00000003269, Traes_4BS_FFC0C1B42, TRAES3BF024600030CFD_g, Traes_5BL_6032BE9D2, Traes_1AL_2F272AE06, Traes_2BL_FDFA55060, Traes_4BL_7978912CA, Traes_5BL_5361C483D, Traes_6DL_6DC75B590, EPlTAEG00000003392, Traes_4BS_B9FF3183E, Traes_4AL_6752FAFB9, Traes_5BL_2B2033BE0, Traes_2AL_0553F7051, Traes_6AL_4986D4968, Traes_7AL_6AEF94EAD, Traes_7DL_262C704651, Traes_2AL_4C5C19AD8, Traes_2BL_837C07951, EPlTAEG00000002958, Traes_5BL_8538D0FA7, Traes_1DL_5E9D2190E, Traes_7DL_4D1447B6A,
Traes_4AL_BDDA9E30C, Traes_7DL_262C70465, Traes_4BS_AB8E1AD32, Traes_4DS_D2FB2C31D, Traes_5BL_0A245D856, Traes_6DS_84D2D8C15, Traes_4DL_1D631D399, TRAES3BF074400060CFD_g, Traes_4AS_349C5B246, Traes_6BS_826257F1B, EPlTAEG00000007135, Traes_5AL_6FF34F1C3, Traes_1BS_568959636, Traes_1AL_2D99C6927, TRAES3BF007400050CFD_g, Traes_1BL_539A83077, Traes_2DL_1548F6360, EPlTAEG00000010075, TRAES3BF053100100CFD_g, EPlTAEG00000004310, Traes_6AS_C46566262, Traes_4BS_5EC01BC81, Traes_2BS_C7D284CC11, Traes_2DS_62C233677, Traes_2BL_BA185C034,
Traes_7DL_2357EDD69, EPlTAEG00000007910, Traes_6DL_17B0784C6, Traes_2BS_6DFD98F11, Traes_7BS_7222935B8, EPlTAEG00000004664, Traes_1DL_318686C5D, Traes_7BL_B8F8E0C68, Traes_2AL_D4F07976C1, Traes_3DS_86695DFA9, Traes_4AS_537AE8BE1, Traes_3AL_350DFFE84, Traes_2DS_625B3FD77, Traes_5BL_1875109BD, Traes_6DS_C59B6322F, Traes_2AS_A5F3B0DDB, Traes_2DS_3E0F93360, Traes_2AL_C7D284CC1, Traes_7BS_02428324D, Traes_1AS_7CB2CE2FF, TRAES3BF040600050CFD_g, Traes_4DL_3849A9A5F, Traes_6AL_697008F53, EPlTAEG00000007016, Traes_4DL_F720BB476,
Traes_1BL_58D10A140, Traes_1BL_A257DE671, Traes_2AL_3B445E81F, Traes_4BL_534E32798, Traes_5AL_4A4031CAB, Traes_1BL_730B77AAC, Traes_2DS_FDF701AA7, Traes_7AL_419B8BD2B, Traes_6BL_B2DD35784, Traes_6BS_FCCB37C59, Traes_4DL_6943617B8, Traes_6BL_94AD4F8DF, Traes_1BL_F7316029B, Traes_7AS_3682E0AF7, Traes_5BS_B2D28E838, EPlTAEG00000006285, Traes_6AS_C83DC6225, EPlTAEG00000006247, Traes_5BL_DD4DAF09E, Traes_6BS_7B308A001, TRAES3BF111600300CFD_g, Traes_6BL_C0AD8A875, Traes_4DS_99B38CEA01, Traes_1DS_362FB7223, Traes_4BS_7FCC13D9F,
Traes_4AL_A658D7DC6, Traes_2BL_1A87D8FE3, Traes_4AL_C05CDAE1A, Traes_5AS_B12070CBD, Traes_6DL_20F7FE90D, Traes_3AL_38265E97D, Traes_7BS_EE1EC001F, Traes_1BS_03473DC22, Traes_1BS_72C2A41C4, Traes_4DL_A71DABDBB, Traes_1DS_8EFBECA1E, Traes_2AL_649FEA75C, EPlTAEG00000001010, EPlTAEG00000007128, Traes_2AL_68BEAD379, Traes_4DS_083223974, Traes_6BL_9A94B4B63, Traes_4DL_EEB8BBB6B, Traes_1AL_F0C907DA1, Traes_4AL_54EB84FD0, Traes_4BS_E175EFCE9, Traes_2AS_9A9B26465, Traes_6DL_41E77A3BA, Traes_3DL_528A78F90, Traes_7DL_BF92AEADA,
Traes_6BS_E699D8578, Traes_4AL_EC06F4A00, EPlTAEG00000006213, TRAES3BF006600030CFD_g, Traes_1BS_A6A616FA0, Traes_6BL_8C627516C, Traes_6DL_29F3EDA86, Traes_2DL_37A6AC027, Traes_7BS_9979959F8, Traes_1DS_C956298DF, Traes_6BS_D314BF61D, Traes_2BL_889340F43, Traes_1BL_7DF4DFB16, Traes_2DL_997FE1AE4, Traes_4BL_3DEB2B17A, Traes_5DS_773FD6EC3, Traes_2AL_2E02A8028, Traes_6BS_0159CBF63, Traes_5AS_2BDDAC590, EPlTAEG00000003615, EPlTAEG00000008218, EPlTAEG00000008909, Traes_5BL_7D86C5969, EPlTAEG00000008608, Traes_5BS_E2116F66A,
Traes_7BS_842248F58, Traes_3AS_0296BFC0A, Traes_7AS_0385BB755, Traes_4DL_FC1B0C17A, Traes_6DL_04138FE4F, Traes_5BL_E16E15CFB, TRAES3BF029800020CFD_g, Traes_3DL_4E621A250, TRAES3BF025900010CFD_g, Traes_5BL_25277B66A, Traes_2AL_87495E830, TRAES3BF101400010CFD_g, Traes_3DL_CD4569CE9, Traes_4AL_3F4D07C98, Traes_5BL_148233785, Traes_2AL_0105C5D3F, Traes_7AL_787769413, TRAES3BF075700010CFD_g, Traes_1AL_5B1987290, TRAES3BF093000030CFD_g, Traes_5DL_65603BD18, TRAES3BF091600160CFD_g, Traes_7DS_70A79739F, Traes_4DL_1DF9AE628, EPlTAEG00000005326,
Traes_4BS_A79538646, Traes_5BL_BE63FD9FF, Traes_7AL_4C91CAF32, Traes_2DL_D4F07976C, Traes_4BS_B7B7EFF37, Traes_7BS_66B5AB5C3, EPlTAEG00000005993, Traes_7DL_BD41F4558, Traes_1DL_3379B01E7, Traes_6BL_49F33EBFD, Traes_1AS_A886B2334, Traes_5BL_32623ABA7, Traes_4DL_D0E3F7A84, TRAES3BF060400060CFD_g, Traes_5BL_45013F220, Traes_7DL_1679FCAE32, Traes_7AS_724E83690, Traes_4BL_732210384, EPlTAEG00000002935, Traes_4BS_5E18AC12B, Traes_5DS_CE25AFF05, Traes_5AL_FCDD18A4D, Traes_5BL_4C6D90DDC, Traes_4AL_95C783072, Traes_2BS_B7BAC6B4F1,
Traes_1AS_D0D1F3037, Traes_2DS_383E47FC6, Traes_7AS_8336BE8C1, Traes_1AL_1C6B1457A, Traes_7DL_C85D0067A, TRAES3BF128500120CFD_g, Traes_2AS_AC9886ABC, Traes_7BS_84BB7CD51, Traes_5DL_C906A9208, Traes_2AL_AAFCA9350, Traes_2AS_0806C7C621, EPlTAEG00000010033, Traes_5AL_68C659562, Traes_7AL_A4D76A941, Traes_4AL_EEB8BBB6B, Traes_4BS_B990FCE8E, Traes_4AL_77FA77D61, EPlTAEG00000003509, Traes_1DL_573E448D6, Traes_1AL_A0A8AEF1E, Traes_6BS_332C776AD, Traes_5AL_FC2EA66C1, Traes_4BS_8C4CE6CA0, Traes_5BL_FFAC5D8F1, Traes_7BS_687C2BA81,
Traes_5BS_6BCB20F5D, Traes_4AL_7B7DBF916, Traes_3DS_32EF3D9C2, EPlTAEG00000006778, Traes_6BL_03CE8DD73, Traes_4BS_262C704651, Traes_2DS_67E848060, EPlTAEG00000003451, Traes_1BL_22E223AE3, Traes_4DL_654A9CF28, Traes_6AS_CFE0C9A41, Traes_6BL_6F18AFCE3, TRAES3BF053100010CFD_TG, Traes_4AL_502C027ED, Traes_5BL_94C5B581B, TRAES3BF115400020CFD_g, Traes_2AL_6EE01D4C2, Traes_4BS_D85821131, Traes_6DS_5EE5BC9B3, Traes_1BS_E05D6C92A1, Traes_6BS_2F2D81FF5, TRAES3BF027700130CFD_g, Traes_4AL_4690A5BB7, Traes_2DL_6EA205A49, Traes_5DS_511F35A45,
EPlTAEG00000009496, Traes_6AL_38D4CA514, Traes_1DL_F7B852321, Traes_5DS_C7D284CC1, Traes_7DS_73CCFFB4E, EPlTAEG00000000898, Traes_4AL_8094AC297, TRAES3BF082800190CFD_g, Traes_4BL_0F72E76F1, EPlTAEG00000000102, Traes_1DS_81F8A026B, Traes_7BS_5F7F27446, Traes_3DL_A38573F2A, Traes_2BL_82AA2A424, Traes_4DL_A0BAFF4CA, Traes_2AS_F55AA664F, Traes_6DS_B069D486F, Traes_1AL_69AE2C429, Traes_7DS_BA2B07F73, Traes_2AL_D9A8CB632, Traes_4DL_C8977947C, Traes_1BL_77727C83A, Traes_2BL_1C7224C7A, EPlTAEG00000008511, Traes_7DL_7DF4743A5,
Traes_1AL_1ECB80DAF, EPlTAEG00000006828, Traes_2AL_195410E97, Traes_5DL_9EECA9C49, Traes_7DL_CF5138414, Traes_7AS_AD936D17A, Traes_1BS_F56012515, Traes_4BS_0F5EBA4B6, Traes_3DS_B53C65B87, Traes_2DL_314EC9F9C, Traes_5BL_379EBA2C1, Traes_3AL_C7D284CC1, Traes_5BL_EF4C578F2, EPlTAEG00000007218, Traes_4AS_148233785, Traes_6BL_71992735B, EPlTAEG00000008788, Traes_5DL_7B6663784, Traes_1BL_37FC4C2ED, Traes_4DL_CE5AAA3C0, Traes_6BS_F696A2517, Traes_2AS_CED8C9B73, Traes_6AS_9B631E9AF, Traes_6AS_A9CCA1744, Traes_4AS_FAF0D3449,
Traes_2DL_3E4556DE9, Traes_5AL_0BDAE9AE1, EPlTAEG00000000593, Traes_2BS_C2517ED5B, EPlTAEG00000001138, Traes_6AS_94BCB6553, Traes_7DL_3E3E581DC, Traes_4DS_48C2D09A7, Traes_3AS_B9877D50B, Traes_4BL_BD7FC8F95, Traes_2AL_3D2A36A2B, Traes_1AL_4F3CAE982, TRAES3BF067800020CFD_g, Traes_5DL_011018E3C, Traes_4DS_0583E4A30, Traes_4AS_C85D0067A, EPlTAEG00000006722, Traes_5BL_BDBA68122, Traes_2BL_0A67EDAC4, TRAES3BF032500080CFD_g, Traes_6BL_919F8C482, Traes_5BS_A65C636E2, Traes_7AS_D2DD24BF3, Traes_1DL_7AA35A6F01, Traes_6DS_211935E65,
Traes_2DL_89BA9A472, Traes_6AS_EE8C37602, TRAES3BF010400030CFD_TG, Traes_2AL_992154648, TRAES3BF266400020CFD_TG, Traes_4DS_8ED58C477, EPlTAEG00000010109, Traes_6AS_6EDAF3074, EPlTAEG00000001897, Traes_4BL_2EA94D721, Traes_5DS_8B13AC0DB, Traes_1AS_B6497B06B, Traes_6DL_901793D6D, EPlTAEG00000005225, Traes_3AL_E771E6430, Traes_1DS_6F82D5B34, Traes_3AL_46CCF61AA, Traes_5AL_7F1CE1E34, Traes_7BL_EDF18EF3C, Traes_2BL_3795D5101, EPlTAEG00000007443, TRAES3BF101100060CFD_g, Traes_7DL_0A20D66B0, Traes_7AL_6BEC325FA, Traes_4DS_DC3C9DC42,
Traes_6AS_D81ED78CF, Traes_4BL_E48C704F1, Traes_4DL_E1F977668, Traes_5DS_04FDFF409, Traes_6AS_6F89CC969, Traes_2AL_2AA557F45, Traes_2BL_ED5201CCA, Traes_1DS_D00250490, TRAES3BF065400040CFD_TG, Traes_5DS_7E44031E8, TRAES3BF057600050CFD_g, EPlTAEG00000006712, Traes_6BL_34B081BBE, TRAES3BF010400490CFD_g, Traes_4BS_0D12CDA6B, EPlTAEG00000004195, Traes_5DL_7F82B2331, Traes_1DS_F244B4E39, Traes_2DS_9AE98AA57, Traes_6AL_86D5CB0E6, TRAES3BF054900080CFD_g, Traes_5DL_0DCFC1E75, Traes_3DS_A6E106745, Traes_7DS_2012C0A3C, Traes_2BL_C0F91895A,
EPlTAEG00000008105, Traes_4AL_9322EE446, Traes_1BL_DAB4F5AC0, Traes_6BS_8FE08E173, Traes_6DS_3D7B84816, Traes_4AL_77913718B, Traes_5DL_85C6DAE2F, Traes_4DS_82B77BE7E, Traes_6DS_9A9B26465, Traes_6BS_BDD764DA6, TRAES3BF118700030CFD_g, Traes_5DL_11F721137, TRAES3BF168600010CFD_TG, Traes_5DL_202C5B429, Traes_6AL_44871230B, EPlTAEG00000001225, Traes_2DL_B974A912B, TRAES3BF042200010CFD_g, Traes_7BS_226FC9E55, Traes_1DL_76AD2B6FE, Traes_1DS_665A5B1DD, TRAES3BF077700010CFD_RG, TRAES3BF150300010CFD_g, Traes_7DS_5CB6DD590, Traes_2DL_A2058389C,
Traes_2DL_33C671012, EPlTAEG00000001262, Traes_6AL_2EBAD71DA, Traes_5BL_34FB1D39C, Traes_6BS_215AB5FF8, Traes_2BL_C66A7C11E, Traes_2BL_FF8002798, Traes_3DL_F1AA506F4, Traes_5AL_8973F1B9A, Traes_5DL_9CDB3E927, EPlTAEG00000003874, Traes_2BL_EEE025206, Traes_1DS_B0BC86A75, TRAES3BF005600020CFD_ncg, Traes_5DL_AD4335AE2, Traes_2DL_B5B62EE11, Traes_7AS_DC320176B, Traes_3DL_16787B59A, Traes_3AL_C630554B4, TRAES3BF082100030CFD_TG, Traes_6AS_B0C8CD0E5, EPlTAEG00000002823, Traes_7BS_57BAB92B4, Traes_2BS_0B287DC6C, Traes_1BL_09C6FEACB,
Traes_6DS_D089CF11B, Traes_5AL_6C50039041, TRAES3BF006600060CFD_g, Traes_6BL_2067E82AC, Traes_5AL_AA08FAB88, Traes_1AL_6241C7A36, EPlTAEG00000000264, Traes_4AL_586359D761, Traes_4BL_F24448A6C, TRAES3BF045900050CFD_g, Traes_1DL_0F41CC3C4, EPlTAEG00000006363, Traes_2AS_6C89A3064, Traes_1BL_4FBC07444, Traes_3AS_CBB5F7EB6, Traes_6BS_148233785, Traes_3B_5DEF2D3F1, Traes_2BL_DA42D6BA6, Traes_5AL_256BEC5B9, Traes_1BS_D4E9A5C57, Traes_6AL_58B6B7319, Traes_1AL_6FCE87A3B, Traes_6AL_EE7541F47, Traes_5DS_EF247BD30, Traes_5BL_0E5D3382F,
Traes_5DS_C2517ED5B, Traes_2BL_22224159C, Traes_4BS_C13087C5D, Traes_3B_ABB51583F, Traes_2AL_E5FE0C513, Traes_6AL_5F50463BE, Traes_6DL_597235554, Traes_7DL_B01EA444C, Traes_2BS_457A03DD9, Traes_4BS_F039918C6, Traes_6BL_42206D83D, EPlTAEG00000002640, Traes_7BL_6EE2BAB37, EPlTAEG00000004855, Traes_2AS_C169C7717, Traes_7BL_5A183D4BE, Traes_4DL_2BBEF8CD2, Traes_4AL_CC13A0D22, Traes_1BL_09CBCDAF5, Traes_1AL_CCBBEE9E0, Traes_7BS_9F50787EF, Traes_7DL_95E6AD721, TRAES3BF034600050CFD_g, Traes_5DS_B99228151, Traes_2AS_C7D284CC1,
Traes_7DL_4E621A250, EPlTAEG00000006030, Traes_1DS_31BF24319, Traes_2AL_F04375CEE, Traes_7AS_C960D6E11, Traes_5BL_D4B6EE334, Traes_6AS_C49F67691, EPlTAEG00000003668, Traes_5DS_6796D56D7, Traes_5BL_DBF37656E, TRAES3BF061400040CFD_g, Traes_6BS_3937F041C, Traes_5BL_D09D6962A, Traes_4AL_5BC6E4041, Traes_7DS_3200DD222, Traes_2DL_C5380603D, Traes_4DL_FBF191409, Traes_5AL_385340B4A, Traes_7AS_E50AAC145, Traes_4AS_0CF78B4F7, Traes_2AS_9175C4AA2, Traes_2AL_4776AC6B7, Traes_3B_C8A5787451, Traes_5DL_7D04C8E67, Traes_6AS_03C74D122,
Traes_2BL_2F57438F2, Traes_4BS_DBD0417B2, Traes_4AS_B1C8CC7AD, Traes_2BL_E5D061476, Traes_5AL_6C5003904, EPlTAEG00000007917, Traes_3DS_53D940B76, Traes_5BS_326A3CC71, Traes_4AS_C7D284CC1, Traes_4BS_AE7393D54, Traes_7AS_E5CE5FF42, Traes_1BS_8C0F2821A, Traes_3B_9769B2425, Traes_7AS_8A431A5992, Traes_2AL_B70BE41E5, Traes_1AL_5558B7A4C, Traes_4DS_AF2E3D847, Traes_2BS_410579D9E, Traes_6AL_11FB779F0, Traes_2AL_6CBE19B87, Traes_5BS_4DFDF833A, Traes_6BL_424105346, Traes_6AL_4DD40E478, Traes_4AL_7F1220546, Traes_4AS_4E621A250,
Traes_4BL_DA0FD1C1C, EPlTAEG00000010176, Traes_7DL_CD0927A65, Traes_7DL_5B4B21BA0, Traes_5DL_4A0A6443E, Traes_6AL_93EC8BFB9, Traes_7AS_185697107, TRAES3BF080400010CFD_g, Traes_7DL_5E2559796, EPlTAEG00000004558, Traes_1BS_E9A9CB13C, Traes_5DS_4C8D413E1, Traes_5BL_305405311, EPlTAEG00000008893, Traes_2BL_E52CB5127, TRAES3BF019300070CFD_g, Traes_5BS_8F4D38319, EPlTAEG00000001369, Traes_5DL_CDF265E45, Traes_5DL_463F81991, TRAES3BF091200030CFD_TG, Traes_7DL_82C99049D, Traes_7DL_8AE9DEFCD, Traes_5DL_0886CB561, Traes_1DS_7D4A9C238,
Traes_4BS_724E83690, EPlTAEG00000009003, Traes_1DL_847254606, EPlTAEG00000002652, Traes_5DS_72581BBC5, EPlTAEG00000007279, Traes_7BL_0CA1E9FC7, EPlTAEG00000001090, Traes_3DL_64BF1EBCA, Traes_1AS_F68FB3FF3, Traes_2DL_2AE90059F, Traes_1AL_40C748618, TRAES3BF032400140CFD_TG, EPlTAEG00000009346, Traes_2BL_EBBCD9AC4, Traes_7BL_568959636, Traes_5DL_5AA03E65E, Traes_4BL_DF4C76175, Traes_1BS_5320E59A6, Traes_6AS_1AD0AADC0, Traes_6DL_1047A9614, Traes_4BS_3F66AB270, Traes_4AL_3CF8474CA, TRAES3BF275200010CFD_TG, Traes_1BL_D20749C1D,
Traes_7AL_5BBAC2C7D, Traes_4AS_0037821FD, Traes_4AS_8AC85AB54, Traes_5DL_5CF73B088, Traes_5DL_2A452D09D, Traes_5BL_3AB05AA50, Traes_6BS_212FA2BAF, Traes_5BS_D8E13BD7B, Traes_2DL_8041F261B, Traes_7DS_E2925954F, Traes_7AS_F627F2ED4, Traes_4BL_F3149302D, EPlTAEG00000001178, Traes_4AL_AB3C62E5A, Traes_1BS_262C70465, Traes_5DL_C93181356, Traes_1AL_1444D461A, EPlTAEG00000009663, Traes_2BL_3221ACD9F, Traes_7DS_E1780F821, Traes_7DL_32896F263, Traes_3DL_7F2900E33, Traes_7DL_C12607A37, Traes_7AS_6588C70DD, Traes_3DS_7E724691A,
TRAES3BF028400010CFD_g, TRAES3BF113200120CFD_g, Traes_5BL_8F11FD1A0, Traes_2AS_016373FCA, Traes_3DL_DF3D82D2B, Traes_4BS_A82CFD266, Traes_5DL_0F6643552, Traes_3AL_2600CE5A9, EPlTAEG00000009608, Traes_5BL_DF4C76175, Traes_5DL_A51B486B2, Traes_1AL_5E2C30B46, TRAES3BF009000030CFD_g, Traes_7AL_581D012D2, Traes_4BL_E10E27E27, Traes_7DS_DB8FCD033, Traes_4AS_49FBFB97A, Traes_3DL_0F9BF7CDD, Traes_4AS_DE8E72CE8, Traes_7DS_309E71F44, Traes_3DS_DEE36BCD2, Traes_5BL_E773051C8, Traes_6AL_FFC054BE1, EPlTAEG00000002646, Traes_2BS_D44A3B19F,
EPlTAEG00000009511, Traes_3AL_D6308ECE1, EPlTAEG00000009654, Traes_5BL_D509A06B4, TRAES3BF002300060CFD_g, Traes_3DL_55B6B2012, TRAES3BF279000150CFD_g, Traes_2DL_327BD39EA, Traes_1AS_EAABE75F5, Traes_1BS_19C57B19E, Traes_7AS_FC67E2BF3, Traes_1BL_40260C234, Traes_5AL_69A441A78, Traes_4DS_DF3D82D2B2, Traes_5BS_2D6C53E86, TRAES3BF046400030CFD_g, Traes_1DS_E55F00FDB, Traes_4AL_071EA1916, Traes_1AL_D06A380E9, Traes_2AL_EEB8BBB6B, Traes_1AS_B26B7D59F, Traes_4DL_D0B75C9AE, EPlTAEG00000006378, Traes_5DS_7A0ECD4AB, Traes_4BL_3E570DCE7,
Traes_4AS_63D074127, EPlTAEG00000005807, Traes_5DS_D131C3703, Traes_3DS_7CB75345F, Traes_2BL_E6DDB4488, Traes_1AL_C1F546A56, Traes_5AL_37D1F4150, Traes_1AL_A785A010E, TRAES3BF030400100CFD_g, Traes_7AS_77C8E7026, Traes_4BL_A45693D2E, Traes_7AS_D23F54AD71, Traes_3DS_F431C10E9, Traes_5DL_382806161, Traes_6BS_CC5D0AE13, EPlTAEG00000007767, Traes_4AL_60DF5384D, Traes_7BL_F8A13C9D3, EPlTAEG00000002311, Traes_1AS_C9F6D11F9, Traes_1DL_C265CBB34, TRAES3BF026200040CFD_g, Traes_4AL_F00707FAF, Traes_6BS_F7467724F, Traes_6BL_B40279442,
Traes_6AS_D4F07976C, Traes_2BL_E9F36EA44, Traes_4DS_6C776B1FC, Traes_7DL_A6474D4D5, EPlTAEG00000006177, EPlTAEG00000001199, Traes_4BL_4E3CBDE04, TRAES3BF007300070CFD_TG, EPlTAEG00000009041, Traes_5DL_D83789EFA, Traes_4BS_76F773B8A, Traes_5BL_8CB7AC704, Traes_5BL_C753673FD, Traes_3AL_5A3AFA034, TRAES3BF060500080CFD_g, TRAES3BF012500050CFD_g, Traes_2DS_EE20139F8, Traes_6AL_708A5332C, Traes_2AL_3351A5CEC, Traes_4BS_4904B7D41, TRAES3BF010400210CFD_g, Traes_3DS_10A2AC1A7, EPlTAEG00000000591, Traes_2DS_7CF3C36BA, TRAES3BF116200250CFD_g,
Traes_7AS_9BD877609, Traes_3AS_475E99EA7, Traes_5DL_4DA1F29A4, Traes_6AS_D9CFC4A66, Traes_7DL_99853594F, Traes_7BS_403DA58AA, Traes_5BS_FD73B7A4F, EPlTAEG00000006048, Traes_2DS_A71BAD6B6, Traes_1DL_66FDD8BE6, TRAES3BF024600090CFD_g, Traes_4AL_72C3E1EAD, Traes_4DS_32347CB64, Traes_5BL_DA36E44C41, EPlTAEG00000009155, EPlTAEG00000002573, Traes_6BS_DC3A58192, Traes_6BS_245EB8038, Traes_5BL_B98442666, Traes_5AS_D0F590190, Traes_5AL_172FA3EAA, Traes_5BL_8A9623F4F, Traes_7BL_CEB41DF2D, Traes_4DS_A0B032FFF, Traes_5AL_8D404614F,
Traes_5BL_B477B88E5, Traes_1AL_C76BCC7EC, EPlTAEG00000000256, Traes_5DL_FAD9C2941, Traes_2BL_6581B440A, Traes_1AL_90D726EED, EPlTAEG00000001715, Traes_7BL_B97B01629, EPlTAEG00000004700, Traes_2DL_7DE8AC1FE, Traes_1AS_EE98F3ED0, Traes_2DL_955B1070C, Traes_2AL_EE28AF253, Traes_5BL_DF44499A6, Traes_4DS_0521C8ABF, Traes_4DS_D5B5996CF, Traes_2AS_3F51A46B8, TRAES3BF067800070CFD_g, Traes_6BL_3AD1B624A, Traes_2BL_11A381E97, Traes_7AL_3E4CE4463, Traes_5DL_BC56DA92E, Traes_2BS_148233785, Traes_2BL_B281AA303, Traes_4BL_FAFCB315F,
Traes_6BL_218BAC3E0, Traes_1DL_619CCC605, Traes_1AL_B331E8B19, Traes_2BS_ECA6FC9E6, Traes_3AL_C0A34F32A, Traes_6DS_90A627C3F, Traes_3AL_AB54706CA, EPlTAEG00000007867, Traes_4BL_A865B4580, Traes_2BS_2E20B1C17, Traes_2AS_29CF270C8, Traes_3AS_212BB31F9, EPlTAEG00000007021, Traes_6BL_DB59E0A43, Traes_5DL_CF299BAA0, Traes_5BL_5575E0FE7, Traes_2AL_792D890C7, Traes_7BL_91BE1388E, Traes_7DL_B1F79B516, TRAES3BF005100030CFD_NCG, Traes_2AS_95724269A, TRAES3BF058200040CFD_g, Traes_4AS_753213AF4, Traes_1DL_BDDCF33B3, Traes_5BL_63DA0055E,
TRAES3BF068500070CFD_g, Traes_2BL_A3D46B3C3, TRAES3BF036500020CFD_g, Traes_6AS_B0C62BBB8, Traes_1DL_19B4BD837, TRAES3BF007300090CFD_g, Traes_1DL_C8E16419C, Traes_4DS_9119C4A15, Traes_2DS_0348FF401, Traes_1AS_F5534777D, Traes_1DL_DFE1721E0, TRAES3BF142500030CFD_g, Traes_5BL_40260C234, Traes_1AS_847CEA263, Traes_6BL_BF52F50C2, Traes_6BS_E1BD7C8E9, TRAES3BF069600180CFD_g, Traes_7DL_5E8EB07C9, TRAES3BF030200030CFD_g, Traes_4AL_A31FAA0D8, Traes_2BS_262C70465, Traes_2DS_9AE6632C2, Traes_2DS_796480AB4, Traes_6AL_1DB4C1ABA, Traes_1BL_7905E5D6E,
Traes_5DL_CCB946BB1, Traes_2BL_25DAD57C9, Traes_2DS_FF6CC8441, Traes_4AS_F128173A9, Traes_1AS_97D10B6D7, Traes_1AS_B1C8BE174, Traes_3B_87C8FF368, Traes_4DL_B3E978E9F, Traes_2BL_E31A49937, Traes_4AL_26308ED6D, Traes_2AL_78B25BEC4, TRAES3BF035200130CFD_g, Traes_2DL_240A56F39, Traes_1DS_1360CF476, Traes_4BL_D4F07976C, Traes_5BL_990470B16, EPlTAEG00000003095, TRAES3BF005100040CFD_g, Traes_1BL_29B4E633D, Traes_6AS_605685708, Traes_4BS_CB66F58BB, Traes_7AS_DF44499A6, Traes_2AL_D8CEA64A5, Traes_5DL_21A71B15B, Traes_2BS_2A814F38D,
Traes_5BL_23BF5DC79, Traes_2AS_88B18458D, EPlTAEG00000004813, Traes_5BL_35A6B4387, EPlTAEG00000001763, Traes_5AL_FAF0CEF23, Traes_2BL_7693D5C5F, EPlTAEG00000004133, EPlTAEG00000009560, TRAES3BF038300050CFD_g, Traes_3DL_6F372866A, Traes_7BL_BA8CE30D2, EPlTAEG00000005551, Traes_1DS_5026B1001, Traes_7BS_6DED82A92, Traes_7AS_6F8917322, Traes_1AL_E7144546E, Traes_7AS_5C2B8984F, Traes_7DS_A498CCC7D, Traes_4AL_00DB56D41, EPlTAEG00000003769, Traes_6AL_EC62D96D9, Traes_2BS_F172A4661, Traes_1DS_04B2A3FBB, Traes_5DL_788B106BB
